# Photosynthesis > photophosphorylation > chlororespiration > NADH dehydrogenase-like (NDH) complex > electron donor-binding subcomplex E > component NdhV

Organism: Lactuca sativa
Source: MapMan bin assignment (PLAZA 5.0)

Genes assigned to this bin (1):
- Lsat_1_v5_gn_9_15700

Identifier: 1.1.8.1.5.4
Parent bin: Photosynthesis > photophosphorylation > chlororespiration > NADH dehydrogenase-like (NDH) complex > electron donor-binding subcomplex E
